Organism: Triticum dicoccoides
Source: MapMan bin assignment (PLAZA 5.0)

Clade-A (28):
- LOC119285250 (AT-hook motif nuclear-localized protein 19-like)
- LOC119289337 (AT-hook motif nuclear-localized protein 20-like)
- LOC119293132 (AT-hook motif nuclear-localized protein 20-like)
- LOC119297455 (AT-hook motif nuclear-localized protein 17-like)
- LOC119305682 (AT-hook motif nuclear-localized protein 17-like)
- LOC119314713 (AT-hook motif nuclear-localized protein 20-like)
- LOC119314968 (AT-hook motif nuclear-localized protein 20-like)
- LOC119316606 (AT-hook motif nuclear-localized protein 24-like)
- LOC119318228 (AT-hook motif nuclear-localized protein 23-like)
- LOC119321851 (AT-hook motif nuclear-localized protein 20-like)
- LOC119324244 (AT-hook motif nuclear-localized protein 20-like)
- LOC119325524 (AT-hook motif nuclear-localized protein 25-like)
- LOC119326706 (AT-hook motif nuclear-localized protein 24-like)
- LOC119327776 (AT-hook motif nuclear-localized protein 23-like)
- LOC119331098 (AT-hook motif nuclear-localized protein 25-like)
- LOC119340470 (AT-hook motif nuclear-localized protein 25-like)
- LOC119360702 (AT-hook motif nuclear-localized protein 23-like)
- TRIDC2AG064200
- TRIDC2BG068380
- TRIDC3AG022920
- TRIDC3AG070210
- TRIDC3BG027130
- TRIDC3BG079460
- TRIDC4AG061260
- TRIDC4BG037440
- TRIDC7AG008730
- TRIDC7AG054910
- TRIDC7BG047650

Clade-B (23):
LOC119300833, LOC119302051, LOC119308283, LOC119310848, LOC119318605, LOC119325002, LOC119331401, LOC119331937, LOC119341475, LOC119341820, LOC119365263, LOC119365575, TRIDC1AG028970, TRIDC1BG034370, TRIDC2AG059250, TRIDC2AG079330, TRIDC5BG022740, TRIDC6BG015200, TRIDC7AG015940, TRIDC7AG043940, TRIDC7AG078260, TRIDC7BG005240, TRIDC7BG035210

MapMan bin: RNA biosynthesis > transcriptional regulation > AHL transcription factor superfamily
Identifier: 15.5.8
Parent bin: RNA biosynthesis > transcriptional regulation
Child terms with annotated genes: RNA biosynthesis > transcriptional regulation > AHL transcription factor superfamily > clade-A transcription factor (AHL) (28); RNA biosynthesis > transcriptional regulation > AHL transcription factor superfamily > clade-B transcription factor (AHL) (23)
